Glycogen biosynthesis in Absidia repens

Class: Glycan biosynthesis. Proteins placed by automatic annotation (unreviewed entries).

Member: glycogen(starch) synthase (EC 2.4.1.11). Genes: BCR42DRAFT_427639 (A0A1X2HZW4), BCR42DRAFT_351533 (A0A1X2IIU3)
  [(1->4)-alpha-D-glucosyl](n) + UDP-alpha-D-glucose = [(1->4)-alpha-D-glucosyl](n+1) + UDP + H(+) [RHEA:18549]
Other members. Genes: BCR42DRAFT_427444 (A0A1X2HZA5)
